Cell Envelope Biosynthesis in Mahella australiensis 50 1 BON
Subsystem of EMBL GEMs Mahella australiensis 50 1 BON, a genome-scale metabolic model of Mahella australiensis 50 1 BON. It holds 102 reactions and 37 genes.
The model file names no subsystems; reactions are grouped by the subsystem or pathway that their identifiers have in BiGG, VMH, KEGG or MetaCyc, so a group may be only a fragment of its pathway.

1. 3-oxoacyl-[acyl-carrier-protein] reductase (n-C4:0), EC 1.1.1.100
   Acetoacetyl-ACP + H+ + Nicotinamide adenine dinucleotide phosphate - reduced <-> (3R)-3-Hydroxyacyl-[acyl-carrier protein] + Nicotinamide adenine dinucleotide phosphate  (cytosol)
   Genes: WP_013781002.1 or WP_041644366.1 or WP_049783405.1

2. 3-hydroxyacyl-[acyl-carrier-protein] dehydratase (n-C4:0), EC 4.2.1.58
   (3R)-3-Hydroxyacyl-[acyl-carrier protein] -> But-2-enoyl-[acyl-carrier protein] + H2O  (cytosol)
   Genes: WP_013779927.1

3. Enoyl-[acyl-carrier-protein] reductase (NADH) (n-C4:0), EC 2.3.1.-
   But-2-enoyl-[acyl-carrier protein] + H+ + Nicotinamide adenine dinucleotide - reduced -> Butyryl-ACP (n-C4:0ACP) + Nicotinamide adenine dinucleotide  (cytosol)
   Genes: WP_013780674.1

4. 3-oxoacyl-[acyl-carrier-protein] synthase (n-C6:0), EC 2.3.1.86
   Butyryl-ACP (n-C4:0ACP) + H+ + Malonyl-[acyl-carrier protein] -> 3-Oxohexanoyl-[acyl-carrier protein] + Acyl carrier protein + CO2  (cytosol)
   Genes: WP_013780673.1 or WP_013780678.1

5. 3-oxoacyl-[acyl-carrier-protein] reductase (n-C6:0), EC 2.3.1.86
   3-Oxohexanoyl-[acyl-carrier protein] + H+ + Nicotinamide adenine dinucleotide phosphate - reduced <-> (R)-3-Hydroxyhexanoyl-[acyl-carrier protein] + Nicotinamide adenine dinucleotide phosphate  (cytosol)
   Genes: WP_013781002.1 or WP_041644366.1 or WP_049783405.1

6. 3-hydroxyacyl-[acyl-carrier-protein] dehydratase (n-C6:0), EC 4.2.1.59
   (R)-3-Hydroxyhexanoyl-[acyl-carrier protein] -> H2O + Trans-Hex-2-enoyl-[acyl-carrier protein]  (cytosol)
   Genes: WP_013779927.1

7. Enoyl-[acyl-carrier-protein] reductase (NADH) (n-C6:0), EC 2.3.1.-
   H+ + Nicotinamide adenine dinucleotide - reduced + Trans-Hex-2-enoyl-[acyl-carrier protein] -> Hexanoyl-ACP (n-C6:0ACP) + Nicotinamide adenine dinucleotide  (cytosol)
   Genes: WP_013780674.1

8. 3-oxoacyl-[acyl-carrier-protein] synthase (n-C8:0), EC 2.3.1.86
   H+ + Hexanoyl-ACP (n-C6:0ACP) + Malonyl-[acyl-carrier protein] -> 3-Oxooctanoyl-[acyl-carrier protein] + Acyl carrier protein + CO2  (cytosol)
   Genes: WP_013780673.1 or WP_013780678.1

9. 3-oxoacyl-[acyl-carrier-protein] reductase (n-C8:0), EC 2.3.1.86
   3-Oxooctanoyl-[acyl-carrier protein] + H+ + Nicotinamide adenine dinucleotide phosphate - reduced <-> (R)-3-Hydroxyoctanoyl-[acyl-carrier protein] + Nicotinamide adenine dinucleotide phosphate  (cytosol)
   Genes: WP_013781002.1 or WP_041644366.1 or WP_049783405.1

10. 3-hydroxyacyl-[acyl-carrier-protein] dehydratase (n-C8:0), EC 4.2.1.59
   (R)-3-Hydroxyoctanoyl-[acyl-carrier protein] -> H2O + Trans-Oct-2-enoyl-[acyl-carrier protein]  (cytosol)
   Genes: WP_013779927.1

11. Enoyl-[acyl-carrier-protein] reductase (NADH) (n-C8:0), EC 2.3.1.-
   H+ + Nicotinamide adenine dinucleotide - reduced + Trans-Oct-2-enoyl-[acyl-carrier protein] -> Nicotinamide adenine dinucleotide + Octanoyl-ACP (n-C8:0ACP)  (cytosol)
   Genes: WP_013780674.1

12. 3-oxoacyl-[acyl-carrier-protein] synthase (n-C10:0), EC 2.3.1.86
   H+ + Malonyl-[acyl-carrier protein] + Octanoyl-ACP (n-C8:0ACP) -> 3-Oxodecanoyl-[acyl-carrier protein] + Acyl carrier protein + CO2  (cytosol)
   Genes: WP_013780673.1 or WP_013780678.1

13. 3-oxoacyl-[acyl-carrier-protein] reductase (n-C10:0), EC 2.3.1.86
   3-Oxodecanoyl-[acyl-carrier protein] + H+ + Nicotinamide adenine dinucleotide phosphate - reduced <-> (R)-3-Hydroxydecanoyl-[acyl-carrier protein] + Nicotinamide adenine dinucleotide phosphate  (cytosol)
   Genes: WP_013781002.1 or WP_041644366.1 or WP_049783405.1

14. 3-hydroxyacyl-[acyl-carrier-protein] dehydratase (n-C10:0), EC 4.2.1.59
   (R)-3-Hydroxydecanoyl-[acyl-carrier protein] -> H2O + Trans-Dec-2-enoyl-[acyl-carrier protein]  (cytosol)
   Genes: WP_013779927.1

15. Enoyl-[acyl-carrier-protein] reductase (NADH) (n-C10:0), EC 2.3.1.-
   H+ + Nicotinamide adenine dinucleotide - reduced + Trans-Dec-2-enoyl-[acyl-carrier protein] -> Decanoyl-ACP (n-C10:0ACP) + Nicotinamide adenine dinucleotide  (cytosol)
   Genes: WP_013780674.1

16. 3-oxoacyl-[acyl-carrier-protein] synthase (n-C12:0), EC 2.3.1.86
   Decanoyl-ACP (n-C10:0ACP) + H+ + Malonyl-[acyl-carrier protein] -> 3-Oxododecanoyl-[acyl-carrier protein] + Acyl carrier protein + CO2  (cytosol)
   Genes: WP_013780673.1 or WP_013780678.1

17. 3-oxoacyl-[acyl-carrier-protein] reductase (n-C12:0), EC 2.3.1.86
   3-Oxododecanoyl-[acyl-carrier protein] + H+ + Nicotinamide adenine dinucleotide phosphate - reduced <-> (R)-3-Hydroxydodecanoyl-[acyl-carrier protein] + Nicotinamide adenine dinucleotide phosphate  (cytosol)
   Genes: WP_013781002.1 or WP_041644366.1 or WP_049783405.1

18. 3-hydroxyacyl-[acyl-carrier-protein] dehydratase (n-C12:0), EC 4.2.1.59
   (R)-3-Hydroxydodecanoyl-[acyl-carrier protein] -> H2O + Trans-Dodec-2-enoyl-[acyl-carrier protein]  (cytosol)
   Genes: WP_013779927.1

19. Enoyl-[acyl-carrier-protein] reductase (NADH) (n-C12:0), EC 2.3.1.-
   H+ + Nicotinamide adenine dinucleotide - reduced + Trans-Dodec-2-enoyl-[acyl-carrier protein] -> Dodecanoyl-ACP (n-C12:0ACP) + Nicotinamide adenine dinucleotide  (cytosol)
   Genes: WP_013780674.1

20. 3-oxoacyl-[acyl-carrier-protein] synthase (n-C14:0), EC 2.3.1.86
   Dodecanoyl-ACP (n-C12:0ACP) + H+ + Malonyl-[acyl-carrier protein] -> 3-Oxotetradecanoyl-[acyl-carrier protein] + Acyl carrier protein + CO2  (cytosol)
   Genes: WP_013780673.1 or WP_013780678.1

21. 3-oxoacyl-[acyl-carrier-protein] reductase (n-C14:0), EC 2.3.1.86
   3-Oxotetradecanoyl-[acyl-carrier protein] + H+ + Nicotinamide adenine dinucleotide phosphate - reduced <-> (R)-3-Hydroxytetradecanoyl-[acyl-carrier protein] + Nicotinamide adenine dinucleotide phosphate  (cytosol)
   Genes: WP_013781002.1 or WP_041644366.1 or WP_049783405.1

22. 3-hydroxyacyl-[acyl-carrier-protein] dehydratase (n-C14:0), EC 4.2.1.59
   (R)-3-Hydroxytetradecanoyl-[acyl-carrier protein] -> H2O + Trans-Tetradec-2-enoyl-[acyl-carrier protein]  (cytosol)
   Genes: WP_013779927.1

23. Enoyl-[acyl-carrier-protein] reductase (NADH) (n-C14:0), EC 2.3.1.-
   H+ + Nicotinamide adenine dinucleotide - reduced + Trans-Tetradec-2-enoyl-[acyl-carrier protein] -> Myristoyl-ACP (n-C14:0ACP) + Nicotinamide adenine dinucleotide  (cytosol)
   Genes: WP_013780674.1

24. 3-oxoacyl-[acyl-carrier-protein] synthase (n-C16:0), EC 2.3.1.86
   H+ + Malonyl-[acyl-carrier protein] + Myristoyl-ACP (n-C14:0ACP) -> 3-Oxohexadecanoyl-[acyl-carrier protein] + Acyl carrier protein + CO2  (cytosol)
   Genes: WP_013780673.1 or WP_013780678.1

25. 3-oxoacyl-[acyl-carrier-protein] reductase (n-C16:0), EC 2.3.1.86
   3-Oxohexadecanoyl-[acyl-carrier protein] + H+ + Nicotinamide adenine dinucleotide phosphate - reduced <-> R-3-hydroxypalmitoyl-[acyl-carrier protein] + Nicotinamide adenine dinucleotide phosphate  (cytosol)
   Genes: WP_013781002.1 or WP_041644366.1 or WP_049783405.1

26. 3-hydroxyacyl-[acyl-carrier-protein] dehydratase (n-C16:0), EC 4.2.1.59
   R-3-hydroxypalmitoyl-[acyl-carrier protein] -> H2O + Trans-Hexadec-2-enoyl-[acyl-carrier protein]  (cytosol)
   Genes: WP_013779927.1

27. Enoyl-[acyl-carrier-protein] reductase (NADH) (n-C16:0), EC 1.3.1.9
   H+ + Nicotinamide adenine dinucleotide - reduced + Trans-Hexadec-2-enoyl-[acyl-carrier protein] -> Nicotinamide adenine dinucleotide + Palmitoyl-ACP (n-C16:0ACP)  (cytosol)
   Genes: WP_013780674.1

28. 3-oxoacyl-[acyl-carrier-protein] synthase (n-C18:0), EC 2.3.1.41
   H+ + Malonyl-[acyl-carrier protein] + Palmitoyl-ACP (n-C16:0ACP) -> 3-Oxooctadecanoyl-[acyl-carrier protein] + Acyl carrier protein + CO2  (cytosol)
   Genes: WP_013780673.1 or WP_013780678.1

29. 3-oxoacyl-[acyl-carrier-protein] reductase (n-C18:0), EC 1.1.1.100
   3-Oxooctadecanoyl-[acyl-carrier protein] + H+ + Nicotinamide adenine dinucleotide phosphate - reduced <-> (R)-3-Hydroxyoctadecanoyl-[acyl-carrier protein] + Nicotinamide adenine dinucleotide phosphate  (cytosol)
   Genes: WP_013781002.1 or WP_041644366.1 or WP_049783405.1

30. 3-hydroxyacyl-[acyl-carrier-protein] dehydratase (n-C18:0), EC 4.2.1.61
   (R)-3-Hydroxyoctadecanoyl-[acyl-carrier protein] -> H2O + Trans-octadec-2-enoyl-[acyl-carrier protein]  (cytosol)
   Genes: WP_013779927.1

31. Enoyl-[acyl-carrier-protein] reductase (NADH) (n-C18:0), EC 1.3.1.9
   H+ + Nicotinamide adenine dinucleotide - reduced + Trans-octadec-2-enoyl-[acyl-carrier protein] -> Nicotinamide adenine dinucleotide + Octadecanoyl-ACP (n-C18:0ACP)  (cytosol)
   Genes: WP_013780674.1

32. Acyl-[acyl-carrier-protein] synthetase (n-C14:0), EC 6.2.1.20
   Acyl carrier protein + ATP + Tetradecanoate (n-C14:0) -> AMP + Myristoyl-ACP (n-C14:0ACP) + Diphosphate  (cytosol)

33. Acyl-[acyl-carrier-protein] synthetase  (n-C16:0), EC 6.2.1.20
   Acyl carrier protein + ATP + Hexadecanoate (n-C16:0) -> AMP + Palmitoyl-ACP (n-C16:0ACP) + Diphosphate  (cytosol)

34. Acyl-[acyl-carrier-protein] synthetase  (n-C16:1)
   Acyl carrier protein + ATP + Hexadecenoate (n-C16:1) -> AMP + Cis-hexadec-9-enoyl-[acyl-carrier protein] (n-C16:1) + Diphosphate  (cytosol)

35. 3-oxoacyl-[acyl-carrier-protein] synthase (n-C18:1), EC 2.3.1.179
   H+ + Cis-hexadec-9-enoyl-[acyl-carrier protein] (n-C16:1) + Malonyl-[acyl-carrier protein] -> 3-oxo-cis-vacc-11-enoyl-[acyl-carrier protein] + Acyl carrier protein + CO2  (cytosol)
   Genes: WP_013780673.1 or WP_013780678.1

36. 3-oxoacyl-[acyl-carrier-protein] reductase (n-C18:1), EC 1.1.1.100
   3-oxo-cis-vacc-11-enoyl-[acyl-carrier protein] + H+ + Nicotinamide adenine dinucleotide phosphate - reduced -> (R)-3-hydroxy-cis-vacc-11-enoyl-[acyl-carrier protein] + Nicotinamide adenine dinucleotide phosphate  (cytosol)
   Genes: WP_013781002.1 or WP_041644366.1 or WP_049783405.1

37. 3-hydroxyacyl-[acyl-carrier-protein] dehydratase (n-C18:1), EC 4.2.1.61
   (R)-3-hydroxy-cis-vacc-11-enoyl-[acyl-carrier protein] -> H2O + Trans-3-cis-11-vacceoyl-[acyl-carrier protein]  (cytosol)
   Genes: WP_013779927.1

38. Enoyl-[acyl-carrier-protein] reductase (NADH) (n-C18:1), EC 1.3.1.9
   H+ + Nicotinamide adenine dinucleotide - reduced + Trans-3-cis-11-vacceoyl-[acyl-carrier protein] -> Nicotinamide adenine dinucleotide + Cis-octadec-11-enoyl-[acyl-carrier protein] (n-C18:1)  (cytosol)
   Genes: WP_013780674.1

39. Acyl-[acyl-carrier-protein] synthetase  (n-C18:1)
   Acyl carrier protein + ATP + Octadecenoate (n-C18:1) -> AMP + Cis-octadec-11-enoyl-[acyl-carrier protein] (n-C18:1) + Diphosphate  (cytosol)

40. Acyl-[acyl-carrier-protein] synthetase  (n-C18:0), EC 6.2.1.20
   Acyl carrier protein + ATP + Octadecanoate (n-C18:0) -> AMP + Octadecanoyl-ACP (n-C18:0ACP) + Diphosphate  (cytosol)

41. Acyl-[acyl-carrier-protein] synthetase  (n-C12:0), EC 6.2.1.
   Acyl carrier protein + ATP + Dodecanoate (n-C12:0) -> AMP + Dodecanoyl-ACP (n-C12:0ACP) + Diphosphate  (cytosol)

42. Trans-2-decenoyl-ACP isomerase
   Trans-Dec-2-enoyl-[acyl-carrier protein] <-> Cis-dec-3-enoyl-[acyl-carrier protein] (n-C10:1)  (cytosol)

43. 3-oxoacyl-[acyl-carrier-protein] synthase (n-C12:1), EC 2.3.1.41
   Cis-dec-3-enoyl-[acyl-carrier protein] (n-C10:1) + H+ + Malonyl-[acyl-carrier protein] -> 3-oxo-cis-dodec-5-enoyl-[acyl-carrier protein] + Acyl carrier protein + CO2  (cytosol)
   Genes: WP_013780673.1 or WP_013780678.1

44. 3-oxoacyl-[acyl-carrier-protein] reductase (n-C12:1), EC 1.1.1.100
   3-oxo-cis-dodec-5-enoyl-[acyl-carrier protein] + H+ + Nicotinamide adenine dinucleotide phosphate - reduced -> (R)-3-hydroxy-cis-dodec-5-enoyl-[acyl-carrier protein] + Nicotinamide adenine dinucleotide phosphate  (cytosol)
   Genes: WP_013781002.1 or WP_041644366.1 or WP_049783405.1

45. 3-hydroxyacyl-[acyl-carrier-protein] dehydratase (n-C12:1), EC 4.2.1.61
   (R)-3-hydroxy-cis-dodec-5-enoyl-[acyl-carrier protein] -> H2O + Trans-3-cis-5-dodecenoyl-[acyl-carrier protein]  (cytosol)
   Genes: WP_013779927.1

46. Enoyl-[acyl-carrier-protein] reductase (NADH) (n-C12:1), EC 1.3.1.9
   H+ + Nicotinamide adenine dinucleotide - reduced + Trans-3-cis-5-dodecenoyl-[acyl-carrier protein] -> Cis-dodec-5-enoyl-[acyl-carrier protein] (n-C12:1) + Nicotinamide adenine dinucleotide  (cytosol)
   Genes: WP_013780674.1

47. 3-oxoacyl-[acyl-carrier-protein] synthase (n-C14:1), EC 2.3.1.41
   Cis-dodec-5-enoyl-[acyl-carrier protein] (n-C12:1) + H+ + Malonyl-[acyl-carrier protein] -> 3-oxo-cis-myristol-7-eoyl-[acyl-carrier protein] + Acyl carrier protein + CO2  (cytosol)
   Genes: WP_013780673.1 or WP_013780678.1

48. 3-oxoacyl-[acyl-carrier-protein] reductase (n-C14:1), EC 1.1.1.100
   3-oxo-cis-myristol-7-eoyl-[acyl-carrier protein] + H+ + Nicotinamide adenine dinucleotide phosphate - reduced -> (R)-3-hydroxy-cis-myristol-7-eoyl-[acyl-carrier protein] + Nicotinamide adenine dinucleotide phosphate  (cytosol)
   Genes: WP_013781002.1 or WP_041644366.1 or WP_049783405.1

49. 3-hydroxyacyl-[acyl-carrier-protein] dehydratase (n-C14:1), EC 4.2.1.61
   (R)-3-hydroxy-cis-myristol-7-eoyl-[acyl-carrier protein] -> H2O + Trans-3-cis-7-myristoleoyl-[acyl-carrier protein]  (cytosol)
   Genes: WP_013779927.1

50. Enoyl-[acyl-carrier-protein] reductase (NADH) (n-C14:1), EC 1.3.1.9
   H+ + Nicotinamide adenine dinucleotide - reduced + Trans-3-cis-7-myristoleoyl-[acyl-carrier protein] -> Nicotinamide adenine dinucleotide + Cis-tetradec-7-enoyl-[acyl-carrier protein] (n-C14:1)  (cytosol)
   Genes: WP_013780674.1

51. 3-oxoacyl-[acyl-carrier-protein] synthase (n-C16:1), EC 2.3.1.41
   H+ + Malonyl-[acyl-carrier protein] + Cis-tetradec-7-enoyl-[acyl-carrier protein] (n-C14:1) -> 3-oxo-cis-palm-9-eoyl-[acyl-carrier protein] + Acyl carrier protein + CO2  (cytosol)
   Genes: WP_013780673.1 or WP_013780678.1

52. 3-oxoacyl-[acyl-carrier-protein] reductase (n-C16:1), EC 1.1.1.100
   3-oxo-cis-palm-9-eoyl-[acyl-carrier protein] + H+ + Nicotinamide adenine dinucleotide phosphate - reduced -> (R)-3-hydroxy-cis-palm-9-eoyl-[acyl-carrier protein] + Nicotinamide adenine dinucleotide phosphate  (cytosol)
   Genes: WP_013781002.1 or WP_041644366.1 or WP_049783405.1

53. 3-hydroxyacyl-[acyl-carrier-protein] dehydratase (n-C16:1), EC 4.2.1.61
   (R)-3-hydroxy-cis-palm-9-eoyl-[acyl-carrier protein] -> H2O + Trans-3-cis-9-palmitoleoyl-[acyl-carrier protein]  (cytosol)
   Genes: WP_013779927.1

54. Enoyl-[acyl-carrier-protein] reductase (NADH) (n-C16:1), EC 1.3.1.9
   H+ + Nicotinamide adenine dinucleotide - reduced + Trans-3-cis-9-palmitoleoyl-[acyl-carrier protein] -> Cis-hexadec-9-enoyl-[acyl-carrier protein] (n-C16:1) + Nicotinamide adenine dinucleotide  (cytosol)
   Genes: WP_013780674.1

55. D-alanine-D-alanine ligase (reversible), EC 6.3.2.4
   2 D-Alanine + ATP <-> ADP + D-Alanyl-D-alanine + H+ + Phosphate  (cytosol)
   Genes: WP_013781176.1

56. UDP-N-acetylmuramoyl-L-alanyl-D-glutamyl-meso-2,6-diaminopimeloyl-D-alanyl-D-alanine synthetase, EC 6.3.2.10
   D-Alanyl-D-alanine + ATP + UDP-N-acetylmuramoyl-L-alanyl-D-gamma-glutamyl-meso-2,6-diaminopimelate -> ADP + H+ + Phosphate + UDP-N-acetylmuramoyl-L-alanyl-D-glutamyl-meso-2,6-diaminopimeloyl-D-alanyl-D-alanine  (cytosol)
   Genes: WP_083809871.1

57. Phospho-N-acetylmuramoyl-pentapeptide-transferase (meso-2,6-diaminopimelate), EC 2.7.8.13
   Undecaprenyl phosphate + UDP-N-acetylmuramoyl-L-alanyl-D-glutamyl-meso-2,6-diaminopimeloyl-D-alanyl-D-alanine -> Undecaprenyl-diphospho-N-acetylmuramoyl-L-alanyl-D-glutamyl-meso-2,6-diaminopimeloyl-D-alanyl-D-alanine + UMP  (cytosol)
   Genes: WP_013781210.1

58. UDP-N-acetylglucosamine-N-acetylmuramyl-(pentapeptide)pyrophosphoryl-undecaprenol N-acetylglucosamine transferase, EC 2.4.1.227
   UDP-N-acetyl-D-glucosamine + Undecaprenyl-diphospho-N-acetylmuramoyl-L-alanyl-D-glutamyl-meso-2,6-diaminopimeloyl-D-alanyl-D-alanine -> H+ + Undecaprenyl-diphospho-N-acetylmuramoyl-(N-acetylglucosamine)-L-ala-D-glu-meso-2,6-diaminopimeloyl-D-ala-D-ala + UDP  (cytosol)
   Genes: WP_013781207.1

59. PBP substrate translocator
   Undecaprenyl-diphospho-N-acetylmuramoyl-(N-acetylglucosamine)-L-ala-D-glu-meso-2,6-diaminopimeloyl-D-ala-D-ala [cytosol] <-> Undecaprenyl-diphospho-N-acetylmuramoyl-(N-acetylglucosamine)-L-ala-D-glu-meso-2,6-diaminopimeloyl-D-ala-D-ala [extracellular space]
   Genes: WP_041643976.1

60. Murein polymerizing transglycosylase 2 (three linked units)
   Two linked disacharide pentapeptide murein units (uncrosslinked, middle of chain) + Undecaprenyl-diphospho-N-acetylmuramoyl-(N-acetylglucosamine)-L-ala-D-glu-meso-2,6-diaminopimeloyl-D-ala-D-ala -> H+ + Three linked disacharide pentapeptide murein units (uncrosslinked, middle of chain) + Undecaprenyl diphosphate  (extracellular space)
   Genes: WP_013780801.1

61. Murein crosslinking transpeptidase 1A:(A2pm->D-ala) (periplasm)
   Three linked disacharide pentapeptide murein units (uncrosslinked, middle of chain) -> 2 D-Alanine + Three disacharide linked murein units (pentapeptide crosslinked tetrapeptide (A2pm->D-ala) tetrapeptide corsslinked tetrapeptide (A2pm->D-ala)) (middle of chain)  (extracellular space)
   Genes: WP_013780801.1 or WP_013781256.1

62. Murein D,D-carboxypeptidase (murein5px4px4p) (periplasm), EC 3.4.16.4
   H2O + Three disacharide linked murein units (pentapeptide crosslinked tetrapeptide (A2pm->D-ala) tetrapeptide corsslinked tetrapeptide (A2pm->D-ala)) (middle of chain) -> D-Alanine + Three disacharide linked murein units (tetrapeptide crosslinked tetrapeptide (A2pm->D-ala) & tetrapeptide corsslinked tetrapeptide (A2pm->D-ala)) (middle of chain)  (extracellular space)
   Genes: WP_013781071.1

63. Undecaprenyl-diphosphatase (periplasm)
   H2O + Undecaprenyl diphosphate -> H+ + Phosphate + Undecaprenyl phosphate  (extracellular space)
   Genes: WP_013780372.1

64. Murein polymerizing transglycosylase
   2 Undecaprenyl-diphospho-N-acetylmuramoyl-(N-acetylglucosamine)-L-ala-D-glu-meso-2,6-diaminopimeloyl-D-ala-D-ala -> 2 H+ + Two linked disacharide pentapeptide murein units (uncrosslinked, middle of chain) + 2 Undecaprenyl diphosphate  (extracellular space)
   Genes: WP_013780801.1

65. Murein crosslinking transpeptidase 1A:(A2pm->D-ala) (periplasm)
   Two linked disacharide pentapeptide murein units (uncrosslinked, middle of chain) -> D-Alanine + Two disacharide linked murein units, pentapeptide crosslinked tetrapeptide (A2pm->D-ala) (middle of chain)  (extracellular space)
   Genes: WP_013780801.1 or WP_013781256.1

66. Murein D,D-carboxypeptidase (murein5px4p) (periplasm), EC 3.4.16.4
   H2O + Two disacharide linked murein units, pentapeptide crosslinked tetrapeptide (A2pm->D-ala) (middle of chain) -> D-Alanine + Two disacharide linked murein units, tetrapeptide corsslinked tetrapeptide (A2pm->D-ala) (middle of chain)  (extracellular space)
   Genes: WP_013781071.1

67. Murein crosslinking transpeptidase 1B:(A2pm->A2pm) (periplasm)
   Two linked disacharide pentapeptide murein units (uncrosslinked, middle of chain) -> D-Alanyl-D-alanine + Two disacharide linked murein units, pentapeptide corsslinked tripeptide (A2pm->A2pm) (middle of chain)  (extracellular space)
   Genes: WP_013780801.1

68. Murein D,D-carboxypeptidase (murein5p5p) (periplasm), EC 3.4.16.4
   H2O + Two linked disacharide pentapeptide murein units (uncrosslinked, middle of chain) -> D-Alanine + Two linked disacharide pentapeptide and tetrapeptide murein units (uncrosslinked, middle of chain)  (extracellular space)
   Genes: WP_013781071.1

69. Murein D,D-carboxypeptidase (murein5p4p) (periplasm), EC 3.4.16.4
   H2O + Two linked disacharide pentapeptide and tetrapeptide murein units (uncrosslinked, middle of chain) -> D-Alanine + Two linked disacharide tetrapeptide murein units (uncrosslinked, middle of chain)  (extracellular space)
   Genes: WP_013781071.1

70. Fatty-acid-CoA ligase (tetradecanoate transport via vectoral Co-A coupling)
   ATP [cytosol] + Coenzyme A [cytosol] + H+ [periplasm] + Tetradecanoate (n-C14:0) [periplasm] -> AMP [cytosol] + H+ [cytosol] + Diphosphate [cytosol] + Tetradecanoyl-CoA (n-C14:0CoA) [cytosol]

71. Fatty-acid-CoA thioesterase (tetradecanoate), EC 3.1.2.2
   H2O + Tetradecanoyl-CoA (n-C14:0CoA) -> Coenzyme A + H+ + Tetradecanoate (n-C14:0)  (cytosol)
   Genes: WP_013780164.1

72. Fatty-acid-CoA ligase (tetradecenoate transport via vectoral Co-A coupling)
   ATP [cytosol] + Coenzyme A [cytosol] + H+ [periplasm] + Tetradecenoate (n-C14:1) [periplasm] -> AMP [cytosol] + H+ [cytosol] + Diphosphate [cytosol] + Tetradecenoyl-CoA (n-C14:1CoA) [cytosol]

73. Fatty-acid-CoA thioesterase (tetradecenoate)
   H2O + Tetradecenoyl-CoA (n-C14:1CoA) -> Coenzyme A + H+ + Tetradecenoate (n-C14:1)  (cytosol)

74. Fatty-acid-CoA ligase (hexadecanoate transport via vectoral Co-A coupling)
   ATP [cytosol] + Coenzyme A [cytosol] + H+ [periplasm] + Hexadecanoate (n-C16:0) [periplasm] -> AMP [cytosol] + H+ [cytosol] + Palmitoyl-CoA (n-C16:0CoA) [cytosol] + Diphosphate [cytosol]

75. Fatty-acid-CoA thioesterase (hexadecanoate), EC 3.1.2.22
   H2O + Palmitoyl-CoA (n-C16:0CoA) -> Coenzyme A + H+ + Hexadecanoate (n-C16:0)  (cytosol)
   Genes: WP_013780164.1

76. Fatty-acid-CoA ligase (hexadecenoate transport via vectoral Co-A coupling)
   ATP [cytosol] + Coenzyme A [cytosol] + H+ [periplasm] + Hexadecenoate (n-C16:1) [periplasm] -> AMP [cytosol] + H+ [cytosol] + Hexadecenoyl-CoA (n-C16:1CoA) [cytosol] + Diphosphate [cytosol]

77. Fatty-acid-CoA thioesterase (hexadecenoate)
   H2O + Hexadecenoyl-CoA (n-C16:1CoA) -> Coenzyme A + H+ + Hexadecenoate (n-C16:1)  (cytosol)
   Genes: WP_013780164.1

78. Glucosamine-1-phosphate N-acetyltransferase, EC 2.3.1.157
   Acetyl-CoA + D-Glucosamine 1-phosphate -> N-Acetyl-D-glucosamine 1-phosphate + Coenzyme A + H+  (cytosol)
   Genes: WP_041644357.1

79. UDP-N-acetylglucosamine diphosphorylase, EC 2.7.7.23
   N-Acetyl-D-glucosamine 1-phosphate + H+ + UTP -> Diphosphate + UDP-N-acetyl-D-glucosamine  (cytosol)
   Genes: WP_041644357.1

80. UDP-N-acetylglucosamine 1-carboxyvinyltransferase, EC 2.5.1.7
   Phosphoenolpyruvate + UDP-N-acetyl-D-glucosamine -> Phosphate + UDP-N-acetyl-3-O-(1-carboxyvinyl)-D-glucosamine  (cytosol)
   Genes: WP_013779981.1 or WP_013781391.1 or WP_041644480.1

81. UDP-N-acetylenolpyruvoylglucosamine reductase, EC 1.3.1.98
   H+ + Nicotinamide adenine dinucleotide phosphate - reduced + UDP-N-acetyl-3-O-(1-carboxyvinyl)-D-glucosamine -> Nicotinamide adenine dinucleotide phosphate + UDP-N-acetylmuramate  (cytosol)
   Genes: WP_013781438.1

82. UDP-N-acetylmuramoyl-L-alanine synthetase, EC 6.3.2.8
   L-Alanine + ATP + UDP-N-acetylmuramate -> ADP + H+ + Phosphate + UDP-N-acetylmuramoyl-L-alanine  (cytosol)
   Genes: WP_013780634.1

83. UDP-N-acetylmuramoyl-L-alanyl-D-glutamate synthetase, EC 6.3.2.9
   ATP + D-Glutamate + UDP-N-acetylmuramoyl-L-alanine -> ADP + H+ + Phosphate + UDP-N-acetylmuramoyl-L-alanyl-D-glutamate  (cytosol)
   Genes: WP_013781209.1

84. UDP-N-acetylmuramoyl-L-alanyl-D-glutamyl-meso-2,6-diaminopimelate synthetase, EC 6.3.2.13
   Meso-2,6-Diaminoheptanedioate + ATP + UDP-N-acetylmuramoyl-L-alanyl-D-glutamate -> ADP + H+ + Phosphate + UDP-N-acetylmuramoyl-L-alanyl-D-gamma-glutamyl-meso-2,6-diaminopimelate  (cytosol)
   Genes: WP_013781212.1

85. Alpha-D-glucose cytidylyltransferase, EC 2.7.7.33
   CTP + D-Glucose 1-phosphate + H+ <-> Diphosphate + CDP-glucose  (cytosol)

86. CDP glucose 4 6 dehydratase, EC 4.2.1.45
   CDP-glucose -> H2O + CDP-4-dehydro-6-deoxy-D-glucose  (cytosol)

87. CDP 4 dehydro 6 deoxyglucose reductase
   H+ + Nicotinamide adenine dinucleotide - reduced + CDP-4-dehydro-6-deoxy-D-glucose -> H2O + Nicotinamide adenine dinucleotide + CDP-4-dehydro-3-6-dideoxy-D-glucose  (cytosol)

88. CDP abequose synthase
   H+ + Nicotinamide adenine dinucleotide - reduced + CDP-4-dehydro-3-6-dideoxy-D-glucose -> Nicotinamide adenine dinucleotide + CDP-abequose  (cytosol)

89. Glucose-1-phosphate thymidylyltransferase, EC 2.7.7.24
   DTTP + D-Glucose 1-phosphate + H+ -> DTDPglucose + Diphosphate  (cytosol)

90. DTDPglucose 4,6-dehydratase, EC 4.2.1.46
   DTDPglucose -> DTDP-4-dehydro-6-deoxy-D-glucose + H2O  (cytosol)
   Genes: WP_013781187.1 or WP_013781188.1

91. DTDP-4-dehydrorhamnose 3,5-epimerase, EC 5.1.3.13
   DTDP-4-dehydro-6-deoxy-D-glucose -> DTDP-4-dehydro-6-deoxy-L-mannose  (cytosol)

92. DTDP-4-dehydrorhamnose reductase, EC 1.1.1.133
   DTDP-4-dehydro-6-deoxy-L-mannose + H+ + Nicotinamide adenine dinucleotide phosphate - reduced -> DTDP-L-rhamnose + Nicotinamide adenine dinucleotide phosphate  (cytosol)

93. UTP-glucose-1-phosphate uridylyltransferase (irreversible), EC 2.7.7.9
   D-Glucose 1-phosphate + H+ + UTP -> Diphosphate + UDPglucose  (cytosol)
   Genes: WP_013782151.1

94. UDPglucose 6-dehydrogenase, EC 1.1.1.22
   H2O + 2 Nicotinamide adenine dinucleotide + UDPglucose -> 3 H+ + 2 Nicotinamide adenine dinucleotide - reduced + UDP-D-glucuronate  (cytosol)
   Genes: WP_013780001.1

95. Glutamine-fructose-6-phosphate transaminase, EC 2.6.1.16
   D-Fructose 6-phosphate + L-Glutamine -> D-Glucosamine 6-phosphate + L-Glutamate  (cytosol)
   Genes: WP_013779824.1 or WP_013780305.1 or WP_041644173.1

96. Phosphoglucosamine mutase, EC 5.4.2.10
   D-Glucosamine 1-phosphate <-> D-Glucosamine 6-phosphate  (cytosol)
   Genes: WP_013780304.1

97. Glutamate racemase, EC 5.1.1.3
   D-Glutamate <-> L-Glutamate  (cytosol)
   Genes: WP_013781175.1

98. Mannose-1-phosphate guanylyltransferase (GDP), EC 2.7.7.22
   GDP + H+ + D-Mannose 1-phosphate -> GDP-D-mannose + Phosphate  (cytosol)
   Genes: WP_013781931.1

99. Murein D,D-carboxypeptidase (murein5p3p) (periplasm), EC 3.4.16.4
   H2O + Two linked disacharide pentapeptide and tripeptide murein units (uncrosslinked, middle of chain) -> D-Alanine + Two linked disacharide tetrapeptide and tripeptide murein units (uncrosslinked, middle of chain)  (extracellular space)
   Genes: WP_013781071.1

100. O-antigen Acetyl-Transferase
   Acetyl-CoA + Undecaprenyl diphosphate galactose-rhamnose-mannose-abequose -> Coenzyme A + Undecaprenyl diphosphate galactose-rhamnose-mannose-abequose-acetyl  (cytosol)

101. Undecaprenyl-diphosphatase
   H2O + Undecaprenyl diphosphate -> H+ + Phosphate + Undecaprenyl phosphate  (cytosol)
   Genes: WP_013780372.1 or WP_013781819.1

102. Undecaprenyl phosphate 4-amino-4-deoxy L-arabinose synthase
   Undecaprenyl phosphate + Uridine 5''-diphospho-{beta}-4-deoxy-4-amino-L-arabinose -> Undecaprenyl phosphate-4-amino-4-deoxy-L-arabinose + UDP  (cytosol)
   Genes: WP_013781079.1